Organism: Bacillus salacetis. Proteins placed by automatic annotation (unreviewed entries).

Member: N-acetylmuramic acid 6-phosphate etherase (EC 4.2.1.126). Genes: murQ (D3H55_09605, A0A3A1QZ55)
  N-acetyl-D-muramate 6-phosphate + H2O = N-acetyl-D-glucosamine 6-phosphate + (R)-lactate [RHEA:26410]

Pathway: N-acetylmuramate degradation (amino-sugar metabolism) in Bacillus salacetis.
